CNTN6
Organism: Bos taurus

Ligands in cell-cell communication lists:
- PTPRG: listed by ConnectomeDB2025; inferred from the human pair; PMID 20133774